Phenylalanine metabolism in Corynebacterium sp HFH0082
Subsystem of AGORA2 Corynebacterium sp HFH0082, a genome-scale metabolic model of Corynebacterium sp HFH0082, version 2.01. It holds 9 reactions and 10 genes.

- 5-O-(1-Carboxyvinyl)-3-phosphoshikimate -> chorismate + hydrogenphosphate in the cytosol. chorismate synthase (EC 4.2.3.5), encoded by HMPREF1206_RS07390.
- D-Erythrose 4-phosphate + Water + Phosphoenolpyruvate -> 2-Dehydro-3-deoxy-D-arabino-heptonate 7-phosphate + hydrogenphosphate in the cytosol. 3-deoxy-D-arabino-heptulosonate 7-phosphate synthetase (EC 4.1.2.15), encoded by HMPREF1206_RS09075 and unknown gene and HMPREF1206_RS09990.
- 2-Dehydro-3-deoxy-D-arabino-heptonate 7-phosphate -> 3-Dehydroquinate + hydrogenphosphate in the cytosol. 3-dehydroquinate synthase (EC 4.2.3.4), encoded by HMPREF1206_RS07400.
- 3-Dehydroquinate -> 3-Dehydroshikimate + Water in the cytosol. 3-dehydroquinate dehydratase, irreversible (EC 4.2.1.10), encoded by HMPREF1206_RS07405.
- 3-Dehydroshikimate + proton + Nicotinamide adenine dinucleotide phosphate - reduced <-> Nicotinamide adenine dinucleotide phosphate + Shikimate in the cytosol. shikimate dehydrogenase (EC 1.1.1.25), encoded by HMPREF1206_RS07380.
- ATP + Shikimate -> ADP + proton + Shikimate 5-phosphate in the cytosol. shikimate kinase (EC 2.7.1.71), encoded by HMPREF1206_RS07395.
- L-Arogenate + Oxaloacetate <-> L-aspartate + Prephenate in the cytosol. L-arogenate:2-oxoglutarate aminotransferase (EC 2.6.1.57), encoded by HMPREF1206_RS02570.
- proton + Prephenate -> Carbon dioxide + Water + keto-phenylpyruvate in the cytosol. prephenate dehydratase (EC 4.2.1.51), encoded by HMPREF1206_RS01645.
- 2-Oxoglutarate + L-phenylalanine <-> L-glutamate + keto-phenylpyruvate in the cytosol. Phenylalanine Transaminase (EC 2.6.1.1, 2.6.1.42, 2.6.1.5, 2.6.1.57, 2.6.1.58, 2.6.1.9), encoded by HMPREF1206_RS02570 and HMPREF1206_RS08730.